LPS lipid A biosynthesis in Arminella tubonensis

Class: Bacterial outer membrane biogenesis. Proteins placed by automatic annotation (unreviewed entries).

Member: UDP-N-acetylglucosamine diphosphorylase (EC 2.7.7.23); glucosamine-1-phosphate N-acetyltransferase (EC 2.3.1.157). Genes: glmU (CPY51_21445, A0A2W4CJX2)
  N-acetyl-alpha-D-glucosamine 1-phosphate + UTP + H(+) = UDP-N-acetyl-alpha-D-glucosamine + diphosphate [RHEA:13509]
  alpha-D-glucosamine 1-phosphate + acetyl-CoA = N-acetyl-alpha-D-glucosamine 1-phosphate + CoA + H(+) [RHEA:13725]
Member: UDP-3-O-(3-hydroxymyristoyl)glucosamine N-acyltransferase (EC 2.3.1.191). Genes: lpxD (CPY51_21090, A0A2W4E776)
  a UDP-3-O-[(3R)-3-hydroxyacyl]-alpha-D-glucosamine + a (3R)-hydroxyacyl-[ACP] = a UDP-2-N,3-O-bis[(3R)-3-hydroxyacyl]-alpha-D-glucosamine + holo-[ACP] + H(+) [RHEA:53836]
